L-valine degradation in Shimia marina

Class: Amino-acid degradation. Proteins placed by automatic annotation (unreviewed entries).

Member: 3-hydroxyisobutyrate dehydrogenase (EC 1.1.1.31). Genes: mmsB_2 (SHM7688_02947, A0A0P1ESV9)
  3-hydroxy-2-methylpropanoate + NAD(+) = 2-methyl-3-oxopropanoate + NADH + H(+) [RHEA:17681]
